EMBL GEMs Bacillus horikoshii 20a: Glutamate metabolism
Organism: Bacillus horikoshii 20a
4 reactions and 4 genes.
The model file names no subsystems; reactions are grouped by the subsystem or pathway that their identifiers have in BiGG, VMH, KEGG or MetaCyc, so a group may be only a fragment of its pathway.

1. Glutamine synthetase (GLNS), EC 6.3.1.2
   ATP + L-Glutamate + Ammonium => ADP + L-Glutamine + H+ + Phosphate  (cytosol)
   Genes: glnA

2. Glutaminase (GLUN), EC 6.3.5.5
   L-Glutamine + H2O => L-Glutamate + Ammonium  (cytosol)
   Genes: glsA

3. Glutamate dehydrogenase  NAD (GLUDxi), EC 1.4.1.4
   L-Glutamate + H2O + NAD+ => 2-Oxoglutarate + H+ + NADH + Ammonium  (cytosol)
   Genes: B4U37_RS12980 or B4U37_RS19770

4. Glutamate dehydrogenase (NADP) (GLUDy), EC 1.4.1.4
   L-Glutamate + H2O + NADP+ <=> 2-Oxoglutarate + H+ + NADPH + Ammonium  (cytosol)
   Genes: B4U37_RS19770